7-cyano-7-deazaguanine biosynthesis in Kaustia mangrovi

Class: Purine metabolism. Proteins placed by automatic annotation (unreviewed entries).

Member: 6-carboxytetrahydropterin synthase (EC 4.1.2.50). Genes: queD (HW532_10130, A0A7S8C457)
  7,8-dihydroneopterin 3'-triphosphate + H2O = 6-carboxy-5,6,7,8-tetrahydropterin + triphosphate + acetaldehyde + 2 H(+) [RHEA:27966]
Member: 7-carboxy-7-deazaguanine synthase (EC 4.3.99.3). Genes: queE (HW532_10135, A0A7S8HBT2)
  6-carboxy-5,6,7,8-tetrahydropterin + H(+) = 7-carboxy-7-carbaguanine + NH4(+) [RHEA:27974]
Member: 7-cyano-7-deazaguanine synthase (EC 6.3.4.20). Genes: queC (HW532_10125, A0A7S8C416)
  7-carboxy-7-carbaguanine + NH4(+) + 2 ATP = 7-cyano-7-carbaguanine + 2 AMP + 2 diphosphate + 2 H(+) [RHEA:27982]
